One subsystem of EMBL GEMs Microbacterium aurum KACC 15219, a genome-scale metabolic model of Microbacterium aurum KACC 15219: 29 reactions and 1 gene.
The model file names no subsystems; reactions are grouped by the subsystem or pathway that their identifiers have in BiGG, VMH, KEGG or MetaCyc, so a group may be only a fragment of its pathway.

1. LalaDgluMdap (tripeptide) transport via diffusion (extracellular to periplasm)
   L-alanine-D-glutamate-meso-2,6-diaminoheptanedioate [extracellular space] ⇌ L-alanine-D-glutamate-meso-2,6-diaminoheptanedioate [periplasm]

2. LalaDgluMdapDala (pentapeptide) transport via diffusion (extracellular to periplasm)
   L-alanine-D-glutamate-meso-2,6-diaminoheptanedioate-D-alanine [extracellular space] ⇌ L-alanine-D-glutamate-meso-2,6-diaminoheptanedioate-D-alanine [periplasm]

3. N-Acetyl-D-glucosamine transport via diffusion (extracellular to periplasm)
   N-Acetyl-D-glucosamine [extracellular space] ⇌ N-Acetyl-D-glucosamine [periplasm]

4. Adenine transport via diffusion (extracellular to periplasm)
   Adenine [extracellular space] ⇌ Adenine [periplasm]

5. GlcNAc-anhMurNAc transport via diffusion (extracellular to periplasm)
   N-Acetyl-D-glucosamine(anhydrous)N-Acetylmuramic acid [extracellular space] ⇌ N-Acetyl-D-glucosamine(anhydrous)N-Acetylmuramic acid [periplasm]

6. L-arginine transport via diffusion (extracellular to periplasm)
   L-Arginine [extracellular space] ⇌ L-Arginine [periplasm]

7. L-aspartate transport via diffusion (extracellular to periplasm)
   L-Aspartate [extracellular space] ⇌ L-Aspartate [periplasm]

8. Cadmium (Cd+2) transport via diffusion (extracellular to periplasm)
   Cadmium [extracellular space] ⇌ Cadmium [periplasm]

9. L-Cysteinylglycine transport via diffusion (extracellular to periplasm)
   Cys-Gly [extracellular space] ⇌ Cys-Gly [periplasm]

10. D-Alanine transport via diffusion (extracellular to periplasm)
   D-Alanine [extracellular space] ⇌ D-Alanine [periplasm]

11. D-arabinose transport via diffusion (extracellular to periplasm)
   D Arabinose [extracellular space] ⇌ D Arabinose [periplasm]
   Genes: BOH66_RS00820 [WP_076688413_1]

12. Decanoate transport via diffusion (extracellular to periplasm)
   Decanoate (n-C10:0) [extracellular space] ⇌ Decanoate (n-C10:0) [periplasm]

13. Glucose transport via diffusion (extracellular to periplasm)
   D-Glucose [extracellular space] ⇌ D-Glucose [periplasm]

14. Glyceraldehyde transport via diffusion (extracellular to periplasm)
   D-Glyceraldehyde [extracellular space] ⇌ D-Glyceraldehyde [periplasm]

15. H2O transport via diffusion (extracellular to periplasm)
   H2O [extracellular space] ⇌ H2O [periplasm]
   Genes: none (spontaneous)

16. Mercury (Hg+2) transport via diffusion (extracellular to periplasm)
   Hg2+ [extracellular space] ⇌ Hg2+ [periplasm]

17. L-histidine transport via diffusion (extracellular to periplasm)
   L-Histidine [extracellular space] ⇌ L-Histidine [periplasm]

18. L-leucine transport via diffusion (extracellular to periplasm)
   L-Leucine [extracellular space] ⇌ L-Leucine [periplasm]

19. Magnesium (Mg+2) transport via diffusion (extracellular to periplasm)
   Magnesium [extracellular space] ⇌ Magnesium [periplasm]

20. Ammonia transport via diffusion (extracellular to periplasm)
   Ammonium [extracellular space] ⇌ Ammonium [periplasm]
   Genes: none (spontaneous)

21. Octanoate transport via diffusion (extracellular to periplasm)
   Octanoate (n-C8:0) [extracellular space] ⇌ Octanoate (n-C8:0) [periplasm]

22. Phosphate transport via diffusion (extracellular to periplasm)
   Phosphate [extracellular space] ⇌ Phosphate [periplasm]

23. Propionate transport via diffusion
   Propionate (n-C3:0) [extracellular space] ⇌ Propionate (n-C3:0) [periplasm]

24. L-Prolinylglycine transport via diffusion (extracellular to periplasm)
   L-Prolinylglycine [extracellular space] ⇌ L-Prolinylglycine [periplasm]

25. Putrescine transport via diffusion (extracellular to periplasm)
   Putrescine [extracellular space] ⇌ Putrescine [periplasm]

26. Ribose transport via diffusion (extracellular to periplasm)
   D-Ribose [extracellular space] ⇌ D-Ribose [periplasm]

27. Shikimate transport via diffusion (extracellular to periplasm)
   Shikimate [extracellular space] ⇌ Shikimate [periplasm]

28. UMP transport via diffusion (extracellular to periplasm)
   UMP [extracellular space] ⇌ UMP [periplasm]

29. Uracil transport via diffusion (extracellular to periplasm)
   Uracil [extracellular space] ⇌ Uracil [periplasm]

Subsystem: Transport, Outer Membrane Porin